Pentose phosphate pathway in Sphingobium cupriresistens LL01

Class: Carbohydrate degradation. Proteins placed by automatic annotation (unreviewed entries).

Sub-pathway: D-glyceraldehyde 3-phosphate and beta-D-fructose 6-phosphate from D-ribose 5-phosphate and D-xylulose 5-phosphate (non-oxidative stage)
Step 2 of 3: transaldolase (EC 2.2.1.2). Genes: tal (V473_03835, A0A0J7Y0D6)
  D-sedoheptulose 7-phosphate + D-glyceraldehyde 3-phosphate = D-erythrose 4-phosphate + beta-D-fructose 6-phosphate [RHEA:17053]

Sub-pathway: D-ribulose 5-phosphate from D-glucose 6-phosphate (oxidative stage)
Step 1 of 3: glucose-6-phosphate dehydrogenase (NADP(+)) (EC 1.1.1.49); glucose-6-phosphate dehydrogenase [NAD(P)(+)] (EC 1.1.1.363). Genes: zwf (V473_04740, A0A0J7Y177)
  D-glucose 6-phosphate + NADP(+) = 6-phospho-D-glucono-1,5-lactone + NADPH + H(+) [RHEA:15841]
Step 2 of 3: 6-phosphogluconolactonase (EC 3.1.1.31). Genes: pgl (V473_04495, A0A0J7Y0R3)
  6-phospho-D-glucono-1,5-lactone + H2O = 6-phospho-D-gluconate + H(+) [RHEA:12556]

Not placed at a step:
Other members. Genes: V473_20920 (A0A0J7XKW2), V473_20925 (A0A0J7XMI5)
